A KEGG organism pathway
Organism: Fluviispira sanaruensis (Prokaryotes > Bacteria > Bdellovibrionota > Fluviispira)
Genes are placed on KEGG's reference pathway by orthology. The organism may not use every step.

Reaction sequence 1 (genes listed for only part of it)
1. Triacylglycerol => 1,2-Diacyl-sn-glycerol. Triacylglycerol + H2O <=> 1,2-Diacyl-sn-glycerol + Fatty acid (R02250, EC 3.1.1.3). Catalysed by triacylglycerol lipase: JCM31447_15820.
2. 1,2-Diacyl-sn-glycerol => 1-Acylglycerol. 1,2-Diacyl-sn-glycerol + H2O <=> 1-Acylglycerol + Fatty acid (R02687, EC 3.1.1.3). Catalysed by triacylglycerol lipase: JCM31447_15820.
3. 1-Acylglycerol => Glycerol. Reaction R01351. No gene is listed for this step.

Further reactions
  sn-Glycerol 3-phosphate => 1-Acyl-sn-glycerol 3-phosphate. sn-Glycerol 3-phosphate + Acyl-CoA <=> 1-Acyl-sn-glycerol 3-phosphate + CoA (R00851, EC 2.3.1.15). Catalysed by glycerol-3-phosphate O-acyltransferase: plsB (JCM31447_08310).
  1-Acyl-sn-glycerol 3-phosphate => Phosphatidate. Phosphatidate + CoA <=> 1-Acyl-sn-glycerol 3-phosphate + Acyl-CoA (R02241, EC 2.3.1.51). Catalysed by 1-acyl-sn-glycerol-3-phosphate acyltransferase: JCM31447_04210, JCM31447_14210.
  Glycerol => sn-Glycerol 3-phosphate. ATP + Glycerol <=> ADP + sn-Glycerol 3-phosphate (R00847, EC 2.7.1.30). Catalysed by glycerol kinase: glpK (JCM31447_17240).
  D-Glycerate => 2-Phospho-D-glycerate. D-Glycerate + ATP <=> 2-Phospho-D-glycerate + ADP (R08572, EC 2.7.1.165). Catalysed by glycerate 2-kinase: JCM31447_06440.
  Glycerol <=> D-Glyceraldehyde. Glycerol + NADP+ <=> D-Glyceraldehyde + NADPH + H+ (R01041, EC 1.1.1.2). Catalysed by alcohol dehydrogenase (NADP+): JCM31447_07090.

The pathway described above: Glycerolipid metabolism - Fluviispira sanaruensis
KEGG pathway sbf00561
Class: Metabolism > Lipid metabolism
